7-cyano-7-deazaguanine biosynthesis in Urbifossiella limnaea

Class: Purine metabolism. Proteins placed by automatic annotation (unreviewed entries).

Member: 6-carboxytetrahydropterin synthase (EC 4.1.2.50). Genes: queD_1 (ETAA1_18370, A0A517XQV5), queD_2 (ETAA1_42780, A0A517XXQ6)
  7,8-dihydroneopterin 3'-triphosphate + H2O = 6-carboxy-5,6,7,8-tetrahydropterin + triphosphate + acetaldehyde + 2 H(+) [RHEA:27966]
Member: 7-carboxy-7-deazaguanine synthase (EC 4.3.99.3). Genes: queE (ETAA1_43130, A0A517XXW2)
  6-carboxy-5,6,7,8-tetrahydropterin + H(+) = 7-carboxy-7-carbaguanine + NH4(+) [RHEA:27974]
Member: 7-cyano-7-deazaguanine synthase (EC 6.3.4.20). Genes: queC_3 (ETAA1_50370, A0A517XZV4)
  7-carboxy-7-carbaguanine + NH4(+) + 2 ATP = 7-cyano-7-carbaguanine + 2 AMP + 2 diphosphate + 2 H(+) [RHEA:27982]
